Pathway: Oxidative phosphorylation - Proteus mirabilis BB2000
KEGG pathway pmib00190
Organism: Proteus mirabilis BB2000 (Prokaryotes > Bacteria > Enterobacteria > Proteus)
Projected from a reference pathway through KEGG orthologs, so not all of it need apply to this organism.
Class: Metabolism > Energy metabolism

[Reactions]
- Succinate + Quinone => Fumarate + Hydroquinone. Quinone + Succinate <=> Hydroquinone + Fumarate (R02164, EC 1.3.5.1). Catalysed by succinate dehydrogenase flavoprotein subunit: sdhA (BB2000_0633); succinate dehydrogenase iron-sulfur subunit: sdhB (BB2000_0634); succinate dehydrogenase cytochrome b subunit: sdhC (BB2000_0632); succinate dehydrogenase flavoprotein subunit: frdA (BB2000_0030); succinate dehydrogenase iron-sulfur subunit: frdB (BB2000_0029); succinate dehydrogenase subunit C: frdC (BB2000_0028); succinate dehydrogenase subunit D: frdD (BB2000_0027).
- Ubiquinone + NADH + H+ => Ubiquinol + NAD+. Ubiquinone + NADH + H+ + 4 H+ <=> Ubiquinol + NAD+ + 4 H+ (R11945, EC 7.1.1.2). Catalysed by NADH-quinone oxidoreductase subunit A: nuoA (BB2000_1869); NADH-quinone oxidoreductase subunit B: nuoB (BB2000_1868); NADH-quinone oxidoreductase subunit E: nuoE (BB2000_1866); NADH-quinone oxidoreductase subunit F: nuoF (BB2000_1865); NADH-quinone oxidoreductase subunit G: nuoG (BB2000_1864); NADH-quinone oxidoreductase subunit H: nuoH (BB2000_1863); NADH-quinone oxidoreductase subunit I: nuoI (BB2000_1862); NADH-quinone oxidoreductase subunit J: nuoJ (BB2000_1861); NADH-quinone oxidoreductase subunit K: nuoK (BB2000_1860); NADH-quinone oxidoreductase subunit L: nuoL (BB2000_1859); NADH-quinone oxidoreductase subunit M: nuoM (BB2000_1858); NADH-quinone oxidoreductase subunit N: nuoN (BB2000_1857); NADH-quinone oxidoreductase subunit C/D: nuoC (BB2000_1867).

[Other genes on the map]
- ndh (BB2000_0995): NADH dehydrogenase [K03885; EC 1.6.5.9]
- cyoE (BB2000_0263): protoheme IX farnesyltransferase [K02257; EC 2.5.1.141]
- cyoD (BB2000_0264): cytochrome O ubiquinol oxidase protein [K02300]
- cyoC (BB2000_0265): cytochrome O ubiquinol oxidase subunit III [K02299]
- cyoB (BB2000_0266): cytochrome O ubiquinol oxidase subunit I [K02298; EC 7.1.1.3]
- cyoA (BB2000_0267): cytochrome o ubiquinol oxidase subunit II [K02297; EC 7.1.1.3]
- BB2000_2514: cytochrome bd ubiquinol oxidase, subunit I [K00425; EC 7.1.1.7]
- BB2000_1462: cytochrome oxidase subunit I [K00425; EC 7.1.1.7]
- cydA (BB2000_0640): cytochrome D ubiquinol oxidase subunit I [K00425; EC 7.1.1.7]
- BB2000_2513: cytochrome bd ubiquinol oxidase subunit II [K00426; EC 7.1.1.7]
- BB2000_1463: cytochrome oxidase subunit II [K00426; EC 7.1.1.7]
- cydB (BB2000_0641): cytochrome D ubiquinol oxidase subunit II [K00426; EC 7.1.1.7]
- BB2000_0642: hypothetical protein [K00424; EC 7.1.1.7]
- atpA (BB2000_3078): F0F1 ATP synthase subunit alpha [K02111; EC 7.1.2.2, 7.2.2.1]
- atpD (BB2000_3080): F0F1 ATP synthase subunit beta [K02112; EC 7.1.2.2, 7.2.2.1]
- atpG (BB2000_3079): F0F1 ATP synthase subunit gamma [K02115]
- atpH (BB2000_3077): F0F1 ATP synthase subunit delta [K02113]
- atpC (BB2000_3081): ATP synthase epsilon chain [K02114]
- atpB (BB2000_3074): ATP synthase A chain [K02108]
- atpF (BB2000_3076): F0F1 ATP synthase subunit B [K02109]
- atpE (BB2000_3075): F0F1 ATP synthase subunit C [K02110]
- ppa (BB2000_3436): inorganic pyrophosphatase [K01507; EC 3.6.1.1]
- ppk (BB2000_1666): polyphosphate kinase [K00937; EC 2.7.4.1]

[Modules complete in this genome]
- Fumarate reductase, prokaryotes (M00150)
- Cytochrome bd ubiquinol oxidase (M00153)
- NADH:quinone oxidoreductase, prokaryotes (M00144)
- Cytochrome o ubiquinol oxidase (M00417)
- F-type ATPase, prokaryotes and chloroplasts (M00157)
